Cell cycle organisation > mitosis and meiosis > chromatin condensation > condensin I/II complex
Glycine max, MapMan bin assignment (PLAZA 5.0)

Identifier: 13.3.1.1
Parent bin: Cell cycle organisation > mitosis and meiosis > chromatin condensation
Child terms with annotated genes: Cell cycle organisation > mitosis and meiosis > chromatin condensation > condensin I/II complex > component CAP-C/SMC4 (2); Cell cycle organisation > mitosis and meiosis > chromatin condensation > condensin I/II complex > component CAP-E2/SMC2 (2)

Cell cycle organisation > mitosis and meiosis > chromatin condensation > condensin I/II complex > component CAP-C/SMC4 (2):
- LOC100778712 (structural maintenance of chromosomes protein 4)
- LOC100781330 (structural maintenance of chromosomes protein 4)

Cell cycle organisation > mitosis and meiosis > chromatin condensation > condensin I/II complex > component CAP-E2/SMC2 (2):
- LOC100780995 (structural maintenance of chromosomes protein 2-1)
- LOC100788674 (structural maintenance of chromosomes protein 2-1)
